# Saccharolobus solfataricus P2

Carbohydrate-active enzymes of this genome, by CAZy family (locus or protein name [GenBank protein]).
Taxonomy ID: 273057
Lineage: cellular organisms; Archaea; Thermoproteati; Thermoproteota; Thermoprotei; Sulfolobales; Sulfolobaceae; Saccharolobus; Saccharolobus solfataricus
Glycoside Hydrolases (GH) in 28 proteins; GlycosylTransferases (GT) in 35 proteins; Carbohydrate Esterases (CE) in 2 proteins; Carbohydrate-Binding Modules (CBM) in 2 proteins

GH1
  β-glycosidase S (LacS; Ss-β-gly; SSO3019) [AAK43121.1]
GH2
  SSO3036 (GusB) [AAK43138.1]
GH3
  β-xylosidase / α-L-arabinosidase (XarS;SSO3032) [AAK43134.1]
GH5
  SSO3007 [CAC24030.1]
GH12
  cellulase (CelB;SSO2534) [CAC24331.1]
  endo-β-1,4-glucanase (SSO1949) [AAK42142.1]
  endoglucanase (SSO1354) [AAK41590.1]
GH13
  maltooligosyltrehalose synthase (TreY;SSO2095) [AAK42274.1]
GH15
  Sso2754 [AAK42864.1]
  Sso2742 [AAK42852.1]
  Sso2473 [AAK42610.1]
  glucoamylase (Ssg; Sso0990) [AAK41262.1]
  SSO1167 + SSO1163 (fragment) [AAK41413.1]
GH29
  α-L-fucosidase (SsαFuc; FucA1; E04; SSO11867 + SSO3060) [AAK43159.1]
GH31
  α-xylosidase (XylS; SS03022) [CAB99206.1]
  α-glucosidase (MalA;SSO3051) [AAK43151.1]
GH36
  α-galactosidase (GalS; SSO3127) [AAK43227.1]
GH38
  α-mannosidase (ManA;LMann;SsLMann;SSO3006) [AAK43108.1]
GH57
  α-amylase (AmyA; SSO1172) [AAK41420.1]
  SSO0988 [AAK41260.1]
GH116
  SSO2674 [AAK42792.1]
  aryl β-glucosidase/β-xylosidase (SSO1353) [AAK41589.1]
  SSO1948 [AAK42141.1]
  bifunctional β-glucosidase / β-N-acetylglucosaminidase (sso3039;SSO3039) [AAK43141.1]
GH122
  SSO3037 + SSO3038 [AAK43139.1]
GH170
  SSO1272 [AAK41509.1]
GT2
  SSO0114 [AAK40468.1]
  SSO3002 [CAC24024.1]
  SSO2389 (IcaA) [CAC24453.1]
  SSO1299 (NodC-like) [CAC23517.1]
  SSO12256 [AAK43339.1]
  SSO3241 [AAK43334.1]
  SSO1954 [AAK42146.1]
  SSO1357 [AAK41593.1]
  SSO0808 [AAK41107.1]
  SSO0820 [AAK41116.1]
  SSO0827 + SSO0826 [AAK41121.1]
GT4
  SSO0681 [CAB57622.1]
  SSO0791 [CAB57512.1]
  SSO0819 [CAB57485.1]
  SSO0822 (fragment) [CAB57482.1]
  SSO2900 [CAC23966.1]
  SSO2775 [CAC23841.1]
  SSO2755 [CAC23821.1]
  SSO1626 [CAC24142.1]
  SSO2983 [AAK43088.1]
  SSO2609 [AAK42730.1]
  SSO1785 [AAK41978.1]
  SSO1622 [AAK41837.1]
  SSO1621 [AAK41836.1]
  SSO1620 [AAK41835.1]
  SSO1619 [AAK41834.1]
  SSO1618 [AAK41833.1]
  SSO1614 [AAK41829.1]
  SSO0388 [AAK40715.1]
GT5
  SSO0987 [AAK41259.1]
GT21
  SSO2209 [AAK42379.1]
GT35
  SSO2538 (GlgP;MalP) [CAC24335.1]
GT66
  oligosaccharyltransferase (AglB; SSO1052) [AAK41316.1]
GT115
  SSO2485 [AAK42621.1]
GTnc
  SSO0680 [AAK40982.1]
CE9
  SSO2673 (NagA) [CAC24413.1]
CE14
  N-acetylglucosamine deacetylase (SSO2901) [AAK43010.1]
CBM48+GH13
  maltooligosyltrehalose trehalohydrolase (TreZ; MTHase; SSO2093; c06020) [AAK42272.1]
  isoamylase / 4-α-glucanotransferase (TreX;SSO2094;GlgX;ORF-c06_004;c06021) [AAK42273.1]